# Ascorbate and aldarate metabolism - Bacillus glycinifermentans
KEGG pathway bgy00053
Organism: Bacillus glycinifermentans (Prokaryotes > Bacteria > Bacilli > Bacillus)
Genes are placed on KEGG's reference pathway by orthology. The organism may not use every step.
Class: Metabolism > Carbohydrate metabolism

[Reactions]
  UDP-glucose => UDP-glucuronate. UDP-glucose + H2O + 2 NAD+ <=> UDP-glucuronate + 2 NADH + 2 H+ (R00286, EC 1.1.1.22). Catalysed by UDPglucose 6-dehydrogenase: tuaD (BGLY_4199), BGLY_4256.
  L-Ribulose 5-phosphate <=> D-Xylulose 5-phosphate (R05850, EC 5.1.3.4). Catalysed by L-ribulose-5-phosphate 4-epimerase: araD (BGLY_2277), sgaE (BGLY_3414).
  D-Glucuronolactone <=> D-Glucarate. D-Glucuronolactone + NAD+ + 2 H2O <=> D-Glucarate + NADH + H+ (R02957, EC 1.2.1.3). Catalysed by aldehyde dehydrogenase (NAD+): dhaS (BGLY_2501).
  D-Glucarate <=> 5-Dehydro-4-deoxy-D-glucarate. D-Glucarate <=> 5-Dehydro-4-deoxy-D-glucarate + H2O (R02752, EC 4.2.1.40). Catalysed by glucarate dehydratase: gudD (BGLY_0291).
  5-Dehydro-4-deoxy-D-glucarate <=> 2,5-Dioxopentanoate. 5-Dehydro-4-deoxy-D-glucarate <=> 2,5-Dioxopentanoate + H2O + CO2 (R02279, EC 4.2.1.41). Catalysed by 5-dehydro-4-deoxyglucarate dehydratase: BGLY_0288.
  2,5-Dioxopentanoate <=> 2-Oxoglutarate. 2,5-Dioxopentanoate + NADP+ + H2O <=> 2-Oxoglutarate + NADPH + H+ (R00264, EC 1.2.1.3). Catalysed by aldehyde dehydrogenase (NAD+): dhaS.
  D-Glucarate <=> 2-Dehydro-3-deoxy-D-glucarate. D-Glucarate <=> 2-Dehydro-3-deoxy-D-glucarate + H2O (R08056, EC 4.2.1.40). Catalysed by glucarate dehydratase: gudD.
  D-Galactaro-1,4-lactone <=> 5-Dehydro-4-deoxy-D-glucarate (R10847, EC 5.5.1.27). Catalysed by D-galactarolactone cycloisomerase: BGLY_2291.
  D-Galactarate <=> 5-Dehydro-4-deoxy-D-glucarate. D-Galactarate <=> 5-Dehydro-4-deoxy-D-glucarate + H2O (R05608, EC 4.2.1.42). Catalysed by galactarate dehydratase: garD (BGLY_0293).

[Compounds on the reference map, across all species]
Pyruvate; 2-Oxoglutarate; UDP-glucose; Ascorbate; GDP-mannose; myo-Inositol; UDP-glucuronate; D-Glucuronate; D-Arabinose; D-Xylulose 5-phosphate; L-Arabinose; D-Galacturonate; 2,5-Dioxopentanoate; L-Arabinonate; D-Tagaturonate; UDP-D-galacturonate; 3-Dehydro-L-gulonate; D-Arabinono-1,4-lactone; 5-Dehydro-4-deoxy-D-glucarate; 2-Dehydro-3-deoxy-L-arabinonate; L-Gulonate; D-Glucarate; D-Arabinonate; D-Galactarate; L-Gulono-1,4-lactone; Monodehydroascorbate; L-Ribulose 5-phosphate; L-Arabinono-1,4-lactone; L-Galactono-1,4-lactone; 2-Hydroxy-3-oxopropanoate; Threonate; L-Galactose; GDP-L-galactose; D-Glucuronolactone; beta-D-Glucuronoside; 3-Dehydro-L-threonate; L-xylo-Hexulonolactone; L-Xylulose 5-phosphate; 2-Dehydro-3-deoxy-D-xylonate; 2-Dehydro-3-deoxy-D-glucarate; 1-Phospho-alpha-D-galacturonate; (4R,5S)-4,5,6-Trihydroxy-2,3-dioxohexanoate; D-Glucuronate 1-phosphate; L-Xylonate; L-Lyxonate; Dehydroascorbate; Dehydro-D-arabinono-1,4-lactone; 3-Dehydro-L-gulonate 6-phosphate; L-Gulose; L-Gulose 1-phosphate; GDP-L-gulose; beta-L-Galactose 1-phosphate; L-Galactonate; L-Ascorbate 6-phosphate; D-Galactaro-1,5-lactone; D-Galactaro-1,4-lactone; L-Galactono-1,5-lactone

[Related pathways]
  Citrate cycle (TCA cycle); Pentose and glucuronate interconversions; Fructose and mannose metabolism; Amino sugar and nucleotide sugar metabolism; Glyoxylate and dicarboxylate metabolism
